MapMan bin: lipid metabolism > FA desaturation > omega 3 desaturase
Species: Physcomitrium patens
Database: MapMan bin assignment (MapMan 3, cosmoss V1.6)
Identifier: 11.2.3
Parent bin: lipid metabolism > FA desaturation

Genes assigned to this bin (4):
- Pp1s115_79V6.1
- Pp1s65_6V6.1
- Pp1s69_223V6.1
- Pp1s98_209V6.1
